Brucella suis bv. 2 Bs396CITA
=============================

Carbohydrate-active enzymes of this genome, by CAZy family (locus or protein name [GenBank protein]).
Taxonomy ID: 645170
Lineage: cellular organisms; Bacteria; Pseudomonadati; Pseudomonadota; Alphaproteobacteria; Hyphomicrobiales; Brucellaceae; Brucella/Ochrobactrum group; Brucella; Brucella melitensis group; Brucella suis
Glycoside Hydrolases (GH) in 23 proteins; GlycosylTransferases (GT) in 32 proteins; Carbohydrate Esterases (CE) in 3 proteins; Carbohydrate-Binding Modules (CBM) in 2 proteins

GH3
  BSSP3_I0885 (NagZ) [AIB17610.1]
GH23
  BSSP3_I1532 [AIB18243.1]
  BSSP3_I0061 [AIB16797.1]
  BSSP3_I0652 [AIB17382.1]
  BSSP3_I1462 [AIB18174.1]
GH25
  BSSP3_I1466 [AIB18178.1]
  BSSP3_II0452 [AIB19145.1]
GH26
  BSSP3_II0508 (fragment) [AIB19201.1]
GH73
  BSSP3_I0251 (FlgJ) [AIB16986.1]
GH102
  BSSP3_I1877 [AIB18576.1]
GH103
  BSSP3_II1272 [AIB19949.1]
  BSSP3_II0037 [AIB18731.1]
  BSSP3_I0026 [AIB16762.1]
  BSSP3_I1467 (fragment) [AIB18179.1]
  BSSP3_I1468 (fragment) [AIB18180.1]
GH108
  BSSP3_I0999 [AIB17719.1]
  BSSP3_I0862 [AIB17587.1]
GH140
  BSSP3_II0398 [AIB19091.1]
GHnc
  BSSP3_II0036 [AIB18730.1]
  BSSP3_II1337 [AIB20007.1]
  BSSP3_I1222 [AIB17939.1]
GT2
  BSSP3_II0072 [AIB18766.1]
  BSSP3_II0393 [AIB19086.1]
  BSSP3_II0390 [AIB19083.1]
  BSSP3_II0102 [AIB18796.1]
  BSSP3_I0315 (BcsA) [AIB17047.1]
  BSSP3_I0949 (fragment) [AIB17673.1]
  BSSP3_II0503 (fragment) [AIB19196.1]
GT4
  BSSP3_I0549 [AIB17280.1]
  BSSP3_I0539 [AIB17270.1]
  BSSP3_II0384 [AIB19077.1]
  BSSP3_I1522 [AIB18233.1]
  BSSP3_II0396 [AIB19089.1]
  BSSP3_I0998 [AIB17718.1]
GT4+GT4
  BSSP3_II0383 [AIB19076.1]
GT19
  BSSP3_I1166 [AIB17883.1]
GT25
  BSSP3_I0339 [AIB17071.1]
  BSSP3_I1624 [AIB18334.1]
GT25+GT121
  BSSP3_I0625 (LgtB) [AIB17356.1]
GT26
  BSSP3_II0069 [AIB18763.1]
GT28
  BSSP3_I1451 (MurG) [AIB18163.1]
GT30
  BSSP3_II0181 [AIB18875.1]
GT32
  BSSP3_I1129 [AIB17846.1]
GT51
  BSSP3_I0591 [AIB17322.1]
  BSSP3_I0930 [AIB17654.1]
  BSSP3_I0115 [AIB16851.1]
  BSSP3_II1222 (MtgA) [AIB19899.1]
GT83
  BSSP3_II0104 [AIB18798.1]
GT84+GH189+GH94
  BSSP3_I0109 [AIB16845.1]
GT119
  BSSP3_I1452 [AIB18164.1]
GTnc
  BSSP3_I0997 [AIB17717.1]
  BSSP3_I0406 [AIB17138.1]
CE4
  BSSP3_I0367 [AIB17099.1]
CE9
  BSSP3_II0869 (NagA) [AIB19556.1]
CE11
  BSSP3_I1443 (LpxC) [AIB18155.1]
CBM50
  BSSP3_I0454 [AIB17186.1]
  BSSP3_I0896 [AIB17621.1]